Organism: Pisum sativum
Source: MapMan bin assignment (PLAZA 5.0)

Kinase component beta-AURORA (2):
Psat2g146680, Psat4g149680

Component INCENP/WYRD (3):
Psat2g132080, Psat2g132120, Psat6g230520

Component BORR (3):
Psat2g176760, Psat4g139880, Psat4g139920

MapMan bin: Cell cycle organisation > mitosis and meiosis > chromosome segregation > centromere assembly and maintenance > chromosome passenger complex (CPC)
Identifier: 13.3.2.2.1
Parent bin: Cell cycle organisation > mitosis and meiosis > chromosome segregation > centromere assembly and maintenance
Child terms with annotated genes: Cell cycle organisation > mitosis and meiosis > chromosome segregation > centromere assembly and maintenance > chromosome passenger complex (CPC) > kinase component beta-AURORA (2); Cell cycle organisation > mitosis and meiosis > chromosome segregation > centromere assembly and maintenance > chromosome passenger complex (CPC) > component INCENP/WYRD (3); Cell cycle organisation > mitosis and meiosis > chromosome segregation > centromere assembly and maintenance > chromosome passenger complex (CPC) > component BORR (3)
